Organism: Mariniplasma anaerobium. Proteins placed by automatic annotation (unreviewed entries).

Member: pyridoxal 5'-phosphate synthase (glutamine hydrolyzing) (EC 4.3.3.6). Genes: pdxS (MPAN_016850, A0A7U9TKT9)
  aldehydo-D-ribose 5-phosphate + D-glyceraldehyde 3-phosphate + L-glutamine = pyridoxal 5'-phosphate + L-glutamate + phosphate + 3 H2O + H(+) [RHEA:31507]
Member: pyridoxal 5'-phosphate synthase (glutamine hydrolyzing) (EC 4.3.3.6); glutaminase (EC 3.5.1.2). Genes: pdxT (MPAN_016860, A0A7U9THT7)
  aldehydo-D-ribose 5-phosphate + D-glyceraldehyde 3-phosphate + L-glutamine = pyridoxal 5'-phosphate + L-glutamate + phosphate + 3 H2O + H(+) [RHEA:31507]
  L-glutamine + H2O = L-glutamate + NH4(+) [RHEA:15889]

Pathway: pyridoxal 5'-phosphate biosynthesis (cofactor biosynthesis) in Mariniplasma anaerobium.
